L-cysteine biosynthesis in Saccharomyces pastorianus

Class: Amino-acid biosynthesis. Proteins placed by automatic annotation (unreviewed entries).

Sub-pathway: L-cysteine from L-homocysteine and L-serine
Step 1 of 2: cystathionine beta-synthase (EC 4.2.1.22). Genes: CYS4_1 (GRS66_001968, A0A6C1DRM2), CYS4_2 (GRS66_007775, A0A6C1E7H5)
  L-homocysteine + L-serine = L,L-cystathionine + H2O [RHEA:10112]
